# lipid metabolism > Phospholipid synthesis > choline-phosphate cytidylyltransferase

Organism: Physcomitrium patens
Source: MapMan bin assignment (MapMan 3, cosmoss V1.6)

Genes assigned to this bin (7):
Pp1s291_53V6.3, Pp1s246_97V6.1, Pp1s291_53V6.1, Pp1s29_146V6.1, Pp1s277_77V6.1, Pp1s291_53V6.2, Pp1s36_263V6.1

Identifier: 11.3.6
Parent bin: lipid metabolism > Phospholipid synthesis
